RNA degradation - Pleuronectes platessa (European plaice)
KEGG pathway pplt03018
Organism: Pleuronectes platessa (European plaice) (Eukaryotes > Animals > Fishes > other Teleostei)
Projected from a reference pathway through KEGG orthologs, so not all of it need apply to this organism.
Class: Genetic Information Processing > Folding, sorting and degradation

## Interactions and regulation (reference wiring, genes placed by orthology)
  pan2 binds pan3.
  pabpc4 group (pabpc4, pabpc1b, 128442642 [PABPC], 128448959 [PABPC]) binds tob1b group (tob1b, btg1, btg3, btg4, tob1a, si:dkey-79d12.5, 128458741 [TOB]).
  pabpc4 group activates pan3 by binding.
  pabpc4 group activates cnot8.

## Genes
  pfkpa (128425565): ATP-dependent 6-phosphofructokinase, platelet type isoform X1 [K00850; EC 2.7.1.11]
  128442520: ATP-dependent 6-phosphofructokinase, muscle type isoform X1 [K00850; EC 2.7.1.11]
  128454808: ATP-dependent 6-phosphofructokinase, platelet type isoform X1 [K00850; EC 2.7.1.11]
  pfkla (128455695): ATP-dependent 6-phosphofructokinase, liver type [K00850; EC 2.7.1.11]
  pfkmb (128457017): phosphofructokinase, muscle b [K00850; EC 2.7.1.11]
  128453334: polyribonucleotide nucleotidyltransferase 1, mitochondrial [K00962; EC 2.7.7.8]
  parn (128436564): poly(A)-specific ribonuclease PARN [K01148; EC 3.1.13.4]
  eno1a (128441898): enolase 1a, (alpha) [K01689; EC 4.2.1.11]
  128449548: gamma-enolase isoform X1 [K01689; EC 4.2.1.11]
  eno1b (128451068): enolase 1b, (alpha) isoform X1 [K01689; EC 4.2.1.11]
  128462034: gamma-enolase isoform X1 [K01689; EC 4.2.1.11]
  tent4b (128441973): terminal nucleotidyltransferase 4B [K03514; EC 2.7.7.19]
  128450005: terminal nucleotidyltransferase 4A isoform X1 [K03514; EC 2.7.7.19]
  tent4a (128462044): terminal nucleotidyltransferase 4A [K03514; EC 2.7.7.19]
  exosc9 (128432925): exosome complex component RRP45 [K03678]
  exosc2 (128424707): exosome complex component RRP4 [K03679]
  hspa9 (128445837): molecular chaperone DnaK [K04043]
  hspd1 (128456016): 60 kDa heat shock protein, mitochondrial [K04077; EC 5.6.1.7]
  exosc1 (128436739): exosome complex component CSL4 [K07573]
  cnot4a (128444857): CCR4-NOT transcription complex subunit 4 isoform X1 [K10643; EC 2.3.2.27]
  exosc4 (128454790): exosome complex component RRP41 [K11600]
  pan2 (128442181): PAN2-PAN3 deadenylation complex catalytic subunit PAN2 isoform X1 [K12571; EC 3.1.13.4]
  pan3 (128425883): PAB-dependent poly(A)-specific ribonuclease subunit 3 [K12572]
  cnot3a (128449076): CCR4-NOT transcription complex subunit 3 [K12580]
  128462053: CCR4-NOT transcription complex subunit 3 [K12580]
  cnot8 (128456921): CCR4-NOT transcription complex subunit 7/8 [K12581]
  dcps (128445830): m7GpppX diphosphatase [K12584; EC 3.6.1.59]
  dis3 (128453393): exosome complex exonuclease DIS3/RRP44 [K12585; EC 3.1.13.-]
  exosc8 (128457227): exosome complex component RRP43 [K12586]
  exosc6 (128444838): exosome complex component MTR3 [K12587]
  exosc7 (128461252): exosome complex component RRP42 [K12589]
  exosc5 (128439910): exosome complex component RRP46 [K12590]
  exosc10 (128442766): exosome complex exonuclease RRP6 [K12591; EC 3.1.13.-]
  c1d (128453350): exosome complex protein LRP1 [K12592]
  mphosph6 (128444900): M-phase phosphoprotein 6, animal type [K12593]
  zcchc7 (128437075): protein AIR1/2 [K12597]
  128446077: protein AIR1/2 [K12597]
  mtrex (128425035): exosome RNA helicase MTR4 [K12598; EC 5.6.2.6]
  skic2 (128461228): helicase SKI2W [K12599; EC 5.6.2.6]
  skic3 (128438245): superkiller protein 3 [K12600]
  skic8 (128444260): WD repeat-containing protein 61 [K12602]
  cnot6l (128438384): CCR4-NOT transcription complex subunit 6-like [K12603; EC 3.1.13.4]
  128445494: CCR4-NOT transcription complex subunit 6 [K12603; EC 3.1.13.4]
  cnot1 (128443950): CCR4-NOT transcription complex subunit 1 [K12604]
  128429105: CCR4-NOT transcription complex subunit 2 [K12605]
  cnot2 (128443991): CCR4-NOT transcription complex subunit 2 [K12605]
  cnot9 (128455999): CCR4-NOT transcription complex subunit 9 [K12606]
  cnot10 (128448931): CCR4-NOT transcription complex subunit 10 [K12607]
  dcp1b (128428424): mRNA-decapping enzyme 1B [K12611; EC 3.-.-.-]
  dcp2 (128424787): m7GpppN-mRNA hydrolase [K12613; EC 3.6.1.62]
  ddx6 (128439929): probable ATP-dependent RNA helicase ddx6 [K12614; EC 5.6.2.7]
  ddx61 (128449022): probable ATP-dependent RNA helicase DDX6 [K12614; EC 5.6.2.7]
  128461742: probable ATP-dependent RNA helicase ddx6 [K12614; EC 5.6.2.7]
  128441527: enhancer of mRNA-decapping protein 3 [K12615]
  edc3 (128443934): enhancer of mRNA-decapping protein 3 [K12615]
  edc4 (128444766): enhancer of mRNA-decapping protein 4 [K12616]
  patl1 (128437128): DNA topoisomerase 2-associated protein PAT1 [K12617]
  xrn1 (128454211): 5'-3' exoribonuclease 1 [K12618; EC 3.1.13.-]
  xrn2 (128460350): 5'-3' exoribonuclease 2 [K12619; EC 3.1.13.-]
  lsm1 (128437667): U6 snRNA-associated Sm-like protein LSm1 [K12620]
  lsm2 (128447558): U6 snRNA-associated Sm-like protein LSm2 [K12621]
  lsm3 (128460061): U6 snRNA-associated Sm-like protein LSm3 [K12622]
  lsm4 (128447937): U6 snRNA-associated Sm-like protein LSm4 [K12623]
  lsm5 (128425450): U6 snRNA-associated Sm-like protein LSm5 [K12624]
  lsm6 (128435437): U6 snRNA-associated Sm-like protein LSm6 [K12625]
  lsm7 (128448260): U6 snRNA-associated Sm-like protein LSm7 [K12626]
  lsm8 (128428677): U6 snRNA-associated Sm-like protein LSm8 [K12627]
  128442642: polyadenylate-binding protein [K13126]
  128448959: polyadenylate-binding protein [K13126]
  pabpc4 (128450437): polyadenylate-binding protein [K13126]
  pabpc1b (128461524): polyadenylate-binding protein [K13126]
  dhx36 (128440373): ATP-dependent DNA/RNA helicase DHX36 [K14442; EC 5.6.2.6]
  tob1b (128426951): protein Tob/BTG [K14443]
  btg1 (128428986): protein Tob/BTG [K14443]
  si:dkey-79d12.5 (128449012): protein Tob/BTG [K14443]
  btg3 (128456759): protein Tob/BTG [K14443]
  btg4 (128457401): protein Tob/BTG [K14443]
  tob1a (128457964): protein Tob/BTG [K14443]
  128458741: protein Tob/BTG [K14443]
  zgc:103759 (128442108): U8 snoRNA-decapping enzyme [K16855; EC 3.6.1.62, 3.6.1.64]
  dis3l (128444476): DIS3-like exonuclease 1 [K18681; EC 3.1.13.-]
